Organism: Avicennia marina
Source: MapMan bin assignment (PLAZA 5.0)

Genes assigned to this bin (2):
- MSTRG.14614
- MSTRG.7169

MapMan bin: Lipid metabolism > phytosterol biosynthesis > phytosterol esterification > acyl-CoA:cholesterol acyltransferase
Identifier: 5.5.4.2
Parent bin: Lipid metabolism > phytosterol biosynthesis > phytosterol esterification
